AGORA2 Bacillus pseudofirmus OF4: Others
Organism: Bacillus pseudofirmus OF4
3 reactions and 8 genes.

1. NG,NG-Dimethyl-L-arginine dimethylamidohydrolase (DMLARGAH), EC 3.5.3.18
   NG,NG-Dimethyl-L-arginine + H2O ⇌ L-citrulline + Dimethylamine  (cytosol)
   Genes: g.1270.peg.3709

2. Malonate decarboxylase (MALDC), EC 4.1.1.89
   Malonate + H+ → Acetate + CO2  (cytosol)
   Genes: g.1270.peg.1584 and g.1270.peg.1892 and g.1270.peg.1810 and g.1270.peg.1203 and g.1270.peg.1469 and g.1270.peg.1469 and g.1270.peg.1021

3. Peptide-methionine thioredoxin-disulfide S-oxidoreductase (TRDOXOX)
   H2O + Peptide-L-methionine + Oxidized thioredoxin ⇌ Peptide-L-methionine (R)-S-oxide + Reduced thioredoxin  (cytosol)
   Genes: g.1270.peg.1981

Genes: g.1270.peg.3709, g.1270.peg.1584, g.1270.peg.1892, g.1270.peg.1810, g.1270.peg.1203, g.1270.peg.1469, g.1270.peg.1021, g.1270.peg.1981